Organism: Beta vulgaris
Source: MapMan bin assignment (PLAZA 5.0)

Genes assigned to this bin (2):
- EL10Ac2g02445
- EL10Ac3g05807

MapMan bin: Carbohydrate metabolism > oxidative pentose phosphate pathway > non-oxidative phase > transketolase
Identifier: 3.9.2.3
Parent bin: Carbohydrate metabolism > oxidative pentose phosphate pathway > non-oxidative phase
